Fatty acid activation in Sphingopyxis witflariensis DSM 14551
Subsystem of EMBL GEMs Sphingopyxis witflariensis DSM 14551, a genome-scale metabolic model of Sphingopyxis witflariensis DSM 14551. It holds 6 reactions and 7 genes.
The model file names no subsystems; reactions are grouped by the subsystem or pathway that their identifiers have in BiGG, VMH, KEGG or MetaCyc, so a group may be only a fragment of its pathway.

reaction | equation | compartment | EC | gene rule | PMID
Fatty acid  CoA ligase  hexadecanoate | ATP + CoA + Hexadecanoate (n-C16:0) => AMP + Palmitoyl-CoA (n-C16:0CoA) + Diphosphate | cytosol | 6.2.1.3 | WP_088471044.1 or WP_088471594.1 or WP_088471707.1 or WP_088472899.1 or WP_088473008.1 or WP_088473831.1 or WP_088474197.1 | -
Fatty acid  CoA ligase  hexadecenoate | ATP + CoA + Hexadecenoate (n-C16:1) => AMP + Hexadecenoyl-CoA (n-C16:1CoA) + Diphosphate | cytosol | - | WP_088471044.1 or WP_088471594.1 or WP_088471707.1 or WP_088472899.1 or WP_088473831.1 | -
Fatty acid  CoA ligase  octadecanoate | ATP + CoA + Octadecanoate (n-C18:0) => AMP + Diphosphate + Stearoyl-CoA (n-C18:0CoA) | cytosol | 6.2.1.3 | WP_088471044.1 | -
Fatty acid  CoA ligase  octadecenoate | ATP + CoA + Octadecenoate (n-C18:1) => AMP + Octadecenoyl-CoA (n-C18:1CoA) + Diphosphate | cytosol | - | WP_088471044.1 or WP_088471594.1 or WP_088471707.1 or WP_088472899.1 or WP_088473831.1 | -
Fatty-acid--CoA ligase | ATP + CoA + Arachidic acid => AMP + Diphosphate + Arachidyl coenzyme A | cytosol | - | WP_088471044.1 | -
Fatty-acid--CoA ligase (octanoate) | ATP + CoA + Octanoate (n-C8:0) => AMP + Octanoyl-CoA (n-C8:0CoA) + Diphosphate | cytosol | 6.2.1.3 | WP_088471044.1 | -

Genes: WP_088471044.1, WP_088471594.1, WP_088471707.1, WP_088472899.1, WP_088473008.1, WP_088473831.1, WP_088474197.1